# Base excision repair - Ferriphaselus amnicola
KEGG pathway fam03410
Organism: Ferriphaselus amnicola (Prokaryotes > Bacteria > Betaproteobacteria > Ferriphaselus)
Projected from a reference pathway through KEGG orthologs, so not all of it need apply to this organism.
Only part of this genome's gene assignments is listed here.
Class: Genetic Information Processing > Replication and repair

Genes
OYT1_ch1108: DNA ligase (NAD+) [K01972; EC 6.5.1.2]
OYT1_ch0156: DNA polymerase I [K02335; EC 2.7.7.7]
OYT1_ch1948: Adenine DNA glycosylase [K03575; EC 3.2.2.31]
